Organism: Lotus japonicus
Source: MapMan bin assignment (PLAZA 5.0)

Genes assigned to this bin (11):
Lj6g0000348, Lj1g0014035, Lj1g0019597, Lj1g0024341, Lj5g0009967, Lj3g0008488, Lj5g0004732, Lj5g0024052, Lj3g0021580, Lj1g0021945, Lj3g0005391

MapMan bin: Protein modification > phosphorylation > protein serine/threonine phosphatase superfamily > PPM/PP2C Mn/Mg-dependent phosphatase families > clade E phosphatase
Identifier: 18.4.25.2.5
Parent bin: Protein modification > phosphorylation > protein serine/threonine phosphatase superfamily > PPM/PP2C Mn/Mg-dependent phosphatase families
